A KEGG organism pathway
Organism: Cyphomyrmex costatus (Eukaryotes > Animals > Insects > Hymenoptera)
Genes are placed on KEGG's reference pathway by orthology. The organism may not use every step.
Only part of this genome's gene assignments is listed here.

Reactions:
* Imidazole-4-acetaldehyde => Imidazole-4-acetate. Imidazole-4-acetaldehyde + NAD+ + H2O <=> Imidazole-4-acetate + NADH + H+ (R04065, EC 1.2.1.3). Catalysed by aldehyde dehydrogenase (NAD+): Aldh (108776269); aldehyde dehydrogenase family 7 member A1: Aldh7A1 (108776534).
* Carnosine => L-Histidine. Carnosine + H2O <=> beta-Alanine + L-Histidine (R01166, EC 3.4.13.18). Catalysed by cytosolic nonspecific dipeptidase: Cndp2 (108772719).
* L-Histidine => Histamine. L-Histidine <=> Histamine + CO2 (R01167, EC 4.1.1.22). Catalysed by histidine decarboxylase: Hdc (108776885).
* Carnosine => beta-Alanyl-N(pi)-methyl-L-histidine. S-Adenosyl-L-methionine + Carnosine <=> S-Adenosyl-L-homocysteine + beta-Alanyl-N(pi)-methyl-L-histidine (R02144, EC 2.1.1.22). Catalysed by carnosine N-methyltransferase: 108776132.

Name of this pathway: Histidine metabolism - Cyphomyrmex costatus
KEGG pathway ccoa00340
Class: Metabolism > Amino acid metabolism
